L-histidine degradation into L-glutamate in Mycoplana dimorpha

Class: Amino-acid degradation. Proteins placed by automatic annotation (unreviewed entries).

Sub-pathway: N-formimidoyl-L-glutamate from L-histidine
Step 1 of 3: histidine ammonia-lyase (EC 4.3.1.3). Genes: hutH (C7449_106304, A0A2T5B3R2)
  L-histidine = trans-urocanate + NH4(+) [RHEA:21232]
Step 2 of 3: urocanate hydratase (EC 4.2.1.49). Genes: hutU (C7449_106308, A0A2T5B3T0)
  4-imidazolone-5-propanoate = trans-urocanate + H2O [RHEA:13101]
Step 3 of 3: imidazolonepropionase (EC 3.5.2.7). Genes: hutI (C7449_106303, A0A2T5B3R3)
  4-imidazolone-5-propanoate + H2O = N-formimidoyl-L-glutamate [RHEA:23660]
